Glycolysis / Gluconeogenesis - Meyerozyma guilliermondii
KEGG pathway pgu00010
Organism: Meyerozyma guilliermondii (Eukaryotes > Fungi > Ascomycetes > Pichiomycetes)
Derived from the reference map by orthology, which does not show that the pathway is active here.
Class: Metabolism > Carbohydrate metabolism

Glycolysis (Embden-Meyerhof pathway), glucose => pyruvate (module M00001, complete in this genome):
1. alpha-D-Glucose => alpha-D-Glucose 6-phosphate. ATP + alpha-D-Glucose <=> ADP + alpha-D-Glucose 6-phosphate (R01786, EC 2.7.1.1). Catalysed by hexokinase: PGUG_00965, PGUG_00480, PGUG_02601.
2. alpha-D-Glucose 6-phosphate <=> D-Fructose 6-phosphate (R13199, EC 5.3.1.9). Catalysed by glucose-6-phosphate isomerase: PGUG_00926.
3. D-Fructose 6-phosphate => D-Fructose 1,6-bisphosphate. ATP + D-Fructose 6-phosphate <=> ADP + D-Fructose 1,6-bisphosphate (R00756, EC 2.7.1.11). Catalysed by 6-phosphofructokinase 1: PGUG_03026, PGUG_04679.
4. D-Fructose 1,6-bisphosphate <=> Glycerone phosphate + D-Glyceraldehyde 3-phosphate (R01068, EC 4.1.2.13). Catalysed by fructose-bisphosphate aldolase, class II: PGUG_05240.
5. Glycerone phosphate <=> D-Glyceraldehyde 3-phosphate. D-Glyceraldehyde 3-phosphate <=> Glycerone phosphate (R01015, EC 5.3.1.1). Catalysed by triosephosphate isomerase (TIM): PGUG_01405.
6. D-Glyceraldehyde 3-phosphate <=> 3-Phospho-D-glyceroyl phosphate. D-Glyceraldehyde 3-phosphate + Orthophosphate + NAD+ <=> 3-Phospho-D-glyceroyl phosphate + NADH + H+ (R01061, EC 1.2.1.12). Catalysed by glyceraldehyde 3-phosphate dehydrogenase (phosphorylating): PGUG_04596, PGUG_01317.
7. 3-Phospho-D-glyceroyl phosphate <=> 3-Phospho-D-glycerate. ATP + 3-Phospho-D-glycerate <=> ADP + 3-Phospho-D-glyceroyl phosphate (R01512, EC 2.7.2.3). Catalysed by phosphoglycerate kinase: PGUG_03808.
8. 3-Phospho-D-glycerate <=> 2-Phospho-D-glycerate. 2-Phospho-D-glycerate <=> 3-Phospho-D-glycerate (R01518, EC 5.4.2.11). Catalysed by 2,3-bisphosphoglycerate-dependent phosphoglycerate mutase: PGUG_05024, PGUG_04807.
9. 2-Phospho-D-glycerate <=> Phosphoenolpyruvate. 2-Phospho-D-glycerate <=> Phosphoenolpyruvate + H2O (R00658, EC 4.2.1.11). Catalysed by enolase 1/2/3: PGUG_04391.
10. Phosphoenolpyruvate => Pyruvate. ATP + Pyruvate <=> ADP + Phosphoenolpyruvate (R00200, EC 2.7.1.40). Catalysed by pyruvate kinase: PGUG_00716.

Gluconeogenesis, oxaloacetate => fructose-6P (module M00003, complete in this genome):
1. Oxaloacetate => Phosphoenolpyruvate. ATP + Oxaloacetate <=> ADP + Phosphoenolpyruvate + CO2 (R00341, EC 4.1.1.49). Catalysed by phosphoenolpyruvate carboxykinase (ATP): PGUG_01239.
2. Phosphoenolpyruvate <=> 2-Phospho-D-glycerate. Reaction R00658 (PGUG_04391), as in step 9 of module M00001.
3. 2-Phospho-D-glycerate <=> 3-Phospho-D-glycerate. Reaction R01518 (PGUG_05024, PGUG_04807), as in step 8 of module M00001.
4. 3-Phospho-D-glycerate <=> 3-Phospho-D-glyceroyl phosphate. Reaction R01512 (PGUG_03808), as in step 7 of module M00001.
5. 3-Phospho-D-glyceroyl phosphate <=> D-Glyceraldehyde 3-phosphate. Reaction R01061 (PGUG_04596, PGUG_01317), as in step 6 of module M00001.
6. D-Glyceraldehyde 3-phosphate <=> Glycerone phosphate. Reaction R01015 (PGUG_01405), as in step 5 of module M00001.
7. Glycerone phosphate + D-Glyceraldehyde 3-phosphate <=> D-Fructose 1,6-bisphosphate. Reaction R01068 (PGUG_05240), as in step 4 of module M00001.
8. D-Fructose 1,6-bisphosphate => D-Fructose 6-phosphate. D-Fructose 1,6-bisphosphate + H2O <=> D-Fructose 6-phosphate + Orthophosphate (R00762, EC 3.1.3.11). Catalysed by fructose-1,6-bisphosphatase I: PGUG_03973.

Pyruvate oxidation, pyruvate => acetyl-CoA (module M00307, complete in this genome):
1. Pyruvate + Thiamin diphosphate => 2-(alpha-Hydroxyethyl)thiamine diphosphate. Pyruvate + Thiamin diphosphate <=> 2-(alpha-Hydroxyethyl)thiamine diphosphate + CO2 (R00014, EC 1.2.4.1, 4.1.1.1). Catalysed by pyruvate dehydrogenase E1 component subunit alpha: PGUG_04335; pyruvate dehydrogenase E1 component subunit beta: PGUG_03763; pyruvate decarboxylase: PGUG_03175, PGUG_00638.
2. 2-(alpha-Hydroxyethyl)thiamine diphosphate + Enzyme N6-(lipoyl)lysine <=> [Dihydrolipoyllysine-residue acetyltransferase] S-acetyldihydrolipoyllysine + Thiamin diphosphate (R03270, EC 1.2.4.1). Catalysed by pyruvate dehydrogenase E1 component subunit alpha: PGUG_04335; pyruvate dehydrogenase E1 component subunit beta: PGUG_03763.
3. [Dihydrolipoyllysine-residue acetyltransferase] S-acetyldihydrolipoyllysine <=> Acetyl-CoA + Enzyme N6-(dihydrolipoyl)lysine. Acetyl-CoA + Enzyme N6-(dihydrolipoyl)lysine <=> CoA + [Dihydrolipoyllysine-residue acetyltransferase] S-acetyldihydrolipoyllysine (R02569, EC 2.3.1.12). Catalysed by pyruvate dehydrogenase E2 component (dihydrolipoyllysine-residue acetyltransferase): PGUG_00150.
Alternative to steps 1-3: Pyruvate => Acetyl-CoA. Pyruvate + CoA + NAD+ <=> Acetyl-CoA + CO2 + NADH + H+ (R00209, EC 1.2.1.104). Catalysed by pyruvate dehydrogenase E1 component subunit alpha: PGUG_04335; pyruvate dehydrogenase E1 component subunit beta: PGUG_03763; dihydrolipoyl dehydrogenase: PGUG_01180; pyruvate dehydrogenase E2 component (dihydrolipoyllysine-residue acetyltransferase): PGUG_00150.
4. Enzyme N6-(dihydrolipoyl)lysine <=> Enzyme N6-(lipoyl)lysine. Enzyme N6-(dihydrolipoyl)lysine + NAD+ <=> Enzyme N6-(lipoyl)lysine + NADH + H+ (R07618, EC 1.8.1.4). Catalysed by dihydrolipoyl dehydrogenase: PGUG_01180.

Further reactions:
beta-D-Glucose => beta-D-Glucose 6-phosphate. ATP + beta-D-Glucose <=> ADP + beta-D-Glucose 6-phosphate (R01600, EC 2.7.1.1). Catalysed by hexokinase: PGUG_00965, PGUG_00480, PGUG_02601.
alpha-D-Glucose 6-phosphate <=> beta-D-Glucose 6-phosphate (R02739, EC 5.1.3.15, 5.3.1.9). Catalysed by glucose-6-phosphate 1-epimerase: PGUG_03353; glucose-6-phosphate isomerase: PGUG_00926.
alpha-D-Glucose 6-phosphate <=> beta-D-Fructose 6-phosphate (R02740, EC 5.3.1.9). Catalysed by glucose-6-phosphate isomerase: PGUG_00926.
Acetate => Acetyl-CoA. ATP + Acetate + CoA <=> AMP + Diphosphate + Acetyl-CoA (R00235, EC 6.2.1.1). Catalysed by acetyl-CoA synthetase: PGUG_05561, PGUG_04813.
2-(alpha-Hydroxyethyl)thiamine diphosphate => Acetaldehyde. Acetaldehyde + Thiamin diphosphate <=> 2-(alpha-Hydroxyethyl)thiamine diphosphate (R00755, EC 4.1.1.1). Catalysed by pyruvate decarboxylase: PGUG_03175, PGUG_00638.
Acetaldehyde <=> Acetate. Acetaldehyde + NAD+ + H2O <=> Acetate + NADH + H+ (R00710, EC 1.2.1.3). Catalysed by aldehyde dehydrogenase (NAD+): PGUG_02735, PGUG_05452, PGUG_03008, PGUG_02417, PGUG_04505, PGUG_02904, PGUG_00081.
Ethanol <=> Acetaldehyde. Ethanol + NADP+ <=> Acetaldehyde + NADPH + H+ (R00746, EC 1.1.1.2). Catalysed by alcohol dehydrogenase (NADP+): PGUG_05764, PGUG_05188.
Ethanol <=> Acetaldehyde. Ethanol + NAD+ <=> Acetaldehyde + NADH + H+ (R00754, EC 1.1.1.1). Catalysed by S-(hydroxymethyl)glutathione dehydrogenase / alcohol dehydrogenase: PGUG_02909; alcohol dehydrogenase, propanol-preferring: PGUG_02240, PGUG_01479, PGUG_01281.
D-Glucose 1-phosphate <=> alpha-D-Glucose 6-phosphate (R00959, EC 5.4.2.2). Catalysed by phosphoglucomutase: PGUG_05295, PGUG_02229.

Other genes on the map:
PGUG_05863: hypothetical protein [K01784; EC 5.1.3.2]

Modules complete in this genome:
Glycolysis, core module involving three-carbon compounds (M00002)
Gluconeogenesis, oxaloacetate => fructose-6P (M00003)
Glycolysis (Embden-Meyerhof pathway), glucose => pyruvate (M00001)
Pyruvate oxidation, pyruvate => acetyl-CoA (M00307)
